Pathway: Polycyclic aromatic hydrocarbon degradation - Saccharolobus shibatae
KEGG pathway sshi00624
Organism: Saccharolobus shibatae (Prokaryotes > Archaea > Thermoproteota > Saccharolobus)
Projected from a reference pathway through KEGG orthologs, so not all of it need apply to this organism.
Class: Metabolism > Xenobiotics biodegradation and metabolism

## Reactions
* 4,5-Dihydroxyphthalate => 3,4-Dihydroxybenzoate. 4,5-Dihydroxyphthalate <=> 3,4-Dihydroxybenzoate + CO2 (R01635, EC 4.1.1.55). Catalysed by 4,5-dihydroxyphthalate decarboxylase: J5U23_01790, J5U23_01815, J5U23_01825.
* 4-Hydroxyphthalate => 3-Hydroxybenzoate. 4-Hydroxyphthalate <=> 3-Hydroxybenzoate + CO2 (R05375, EC 4.1.1.55). Catalysed by 4,5-dihydroxyphthalate decarboxylase: J5U23_01790, J5U23_01815, J5U23_01825.
